Organism: Fragaria vesca subsp. Vesca
Source: Fvesca_vescaCyc enzyme list, placed on PMN pathways by enzyme name (computationally predicted pathway/genome database)

Steps:
1. 2 superoxide + 2 H+ => hydrogen peroxide + dioxygen (EC 1.15.1.1; location: periplasm (sensu Gram-negative Bacteria), cytosol)
   enzyme: superoxide dismutase, encoded by FvH4_7g25730, FvH4_3g30620, FvH4_7g26501, FvH4_4g37110, FvH4_6g04231, FvH4_6g12060, FvH4_1g28280
2. 2 hydrogen peroxide => 2 H2O + dioxygen (EC 1.11.1.6, 1.11.1.21; location: periplasm (sensu Gram-negative Bacteria), cytosol)
   enzyme: catalase, encoded by FvH4_5g25260

Genes (8): FvH4_7g25730, FvH4_3g30620, FvH4_7g26501, FvH4_4g37110, FvH4_6g04231, FvH4_6g12060, FvH4_1g28280, FvH4_5g25260

The pathway described above is: superoxide radicals degradation

Identifier: DETOX1-PWY
Synonyms: removal of superoxide radicals
Pathway class: Reactive Oxygen Species Degradation
Part of: reactive oxygen species degradation
Evidence in the reference record: experimental

Summary (from the reference record of this pathway):
General background: All organisms living in an aerobic environment are exposed to reactive oxygen species (ROS) that are formed through metabolic processes and various environmental stresses such as drought, air pollutants, UV light and high light intensities, chilling temperatures and external chemicals [PMID 11997379]. ROS such as superoxide- and hydroxyl radicals as well as hydrogen peroxide can cause significant damage to cell organelles accommodating vital metabolic processes such as photosynthesis and respiration. Plants have developed a defense system to face oxidative stress and scavenge oxidative radicals in form of enzymes that can detoxify ROS, such as superoxide dismutase (SOD) and catalase (CAT) (this pathway). Active oxygen species are produced during the beta-oxidation of fatty acids or as a result of photorespiration [PMID 8819328]. Arabidopsis thaliana, a member of the mustard family (oilseed plants) stores energy reserves preliminary as lipids that undergo β-oxidation during germination. As a result of that metabolic process H2O2 is produced which is detoxified by catalase. Superoxide radicals are by-products of any electron chain operating in plant cells which are disposed by superoxide dismutase. As a result ROS can be found in any compartment of the cell and plants have developed small gene families encoding for SOD and CAT that are operating in the various cell compartments [PMID 9765550] [PMID 9214587]. About the pathway: SOD's represent the first line of defense against ROS converting superoxide radicals to hydrogen peroxide and water. SOD's are differentiated with regard to their metal cofactor. There are iron-dependent, manganese-dependent and copper/zinc-dependent SOD's found in plants which differ not only by their metal cofactor but also by their subcellular location. FeSOD's are located in chloroplasts and are regarded as the most ancient SOD group. MnSOD's are found in the mitochondrion and the peroxisome and are structurally very similar to FeSOD's. The last group, the Cu-ZnSOD's operates in chloroplasts, the cytosol and even extracellular space. They are structurally very different from the other two SOD groups because of the different electrical properties of copper in comparison to iron or manganese that caused a major structural change of the protein [PMID 11997379]. To date seven SOD's have been identified Arabidopsis, three of them iron-dependent, three having copper as metal cofactor and one manganese-dependent SOD [PMID 1731963] [PMID 2263641] [PMID 9765550]. It has been demonstrated that a copper-chaperone (AtCCS, At1g12520) is crucial for the activation of all three Cu/Zn-dependent SOD's in Arabdiopsis. The SOD holoenzyme usually constitutes either a homodimer or a homotetramer. However, the exact composition of the SOD's in Arabidopsis is currently not known and remains to be verified (here displayed as polypeptides). Catalase is second in the defense line against active oxygen converting hydrogen peroxide into water and oxygen. Three genes encoding subunits of catalase and at least 6 catalase isoenzymes have been identified in Arabidopsis so far [PMID 12232134] [PMID 9214587] [PMID 8819328] [PMID 8668130]. Besides their implication in detoxifying ROS, catalase is thought to play a role in the signal transduction pathway in plants leading to the development of SAR (systemic aquired resistance) [PMID 7953568]. The functional protein of catalase is a tetramer but the question whether it exists as homo- or heterotetramer of the corresponding subunits remains to be investigated.
